Organism: Actinidia chinensis
Source: MapMan bin assignment (PLAZA 5.0)

Genes assigned to this bin (1):
- Actinidia12137

MapMan bin: Multi-process regulation > calcium-dependent signalling > calcium sensor and kinase (CCaMK)
Identifier: 27.7.5
Parent bin: Multi-process regulation > calcium-dependent signalling
